One subsystem of EMBL GEMs Cellulophaga tyrosinoxydans DSM 21164, a genome-scale metabolic model of Cellulophaga tyrosinoxydans DSM 21164: 3 reactions and 2 genes.
The model file names no subsystems; reactions are grouped by the subsystem or pathway that their identifiers have in BiGG, VMH, KEGG or MetaCyc, so a group may be only a fragment of its pathway.

reaction | equation | compartment | EC | gene rule | PMID
Fatty acid  CoA ligase  hexadecanoate | ATP + Coenzyme A + Hexadecanoate (n-C16:0) → AMP + Palmitoyl-CoA (n-C16:0CoA) + Diphosphate | cytosol | 6.2.1.3 | WP_084060962.1 or WP_084063067.1 | -
Fatty acid  CoA ligase  hexadecenoate | ATP + Coenzyme A + Hexadecenoate (n-C16:1) → AMP + Hexadecenoyl-CoA (n-C16:1CoA) + Diphosphate | cytosol | - | WP_084060962.1 | -
Fatty acid  CoA ligase  octadecenoate | ATP + Coenzyme A + Octadecenoate (n-C18:1) → AMP + Octadecenoyl-CoA (n-C18:1CoA) + Diphosphate | cytosol | - | WP_084060962.1 | -

Subsystem: Fatty acid activation